Threonine and Lysine Metabolism in Coprothermobacter platensis DSM 11748
Subsystem of EMBL GEMs Coprothermobacter platensis DSM 11748, a genome-scale metabolic model of Coprothermobacter platensis DSM 11748. It holds 8 reactions and 7 genes.
The model file names no subsystems; reactions are grouped by the subsystem or pathway that their identifiers have in BiGG, VMH, KEGG or MetaCyc, so a group may be only a fragment of its pathway.

1. Aspartate kinase, EC 2.7.2.4
   L-Aspartate + ATP <-> 4-Phospho-L-aspartate + ADP  (cytosol)
   Genes: WP_018963787.1

2. L-allo-threonine dehydrogenase, EC 1.1.1.381
   L-Allo-threonine + NADP+ <-> L-2-Amino-3-oxobutanoate + H+ + NADPH  (cytosol)

3. Dihydrodipicolinate synthase
   L-Aspartate 4-semialdehyde + Pyruvate -> 2,3-Dihydrodipicolinate + H+ + 2 H2O  (cytosol)
   Genes: WP_018963441.1 or WP_018963718.1

4. Lysine decarboxylase, EC 4.1.1.18
   H+ + L-Lysine -> 1,5-Diaminopentane + CO2  (cytosol)
   Genes: WP_018962985.1

5. Succinyl-diaminopimelate desuccinylase, EC 3.5.1.18
   H2O + N-Succinyl-LL-2,6-diaminoheptanedioate -> LL-2,6-Diaminoheptanedioate + Succinate  (cytosol)
   Genes: WP_018962594.1 or WP_018963676.1

6. Diaminopimelate epimerase, EC 5.1.1.7
   LL-2,6-Diaminoheptanedioate <-> Meso-2,6-Diaminoheptanedioate  (cytosol)

7. Succinyldiaminopimelate transaminase, EC 2.6.1.17
   2-Oxoglutarate + N-Succinyl-LL-2,6-diaminoheptanedioate <-> L-Glutamate + N-Succinyl-2-L-amino-6-oxoheptanedioate  (cytosol)

8. Tetrahydrodipicolinate succinylase, EC 2.3.1.117
   H2O + Succinyl-CoA + 2,3,4,5-Tetrahydrodipicolinate -> CoA + N-Succinyl-2-L-amino-6-oxoheptanedioate  (cytosol)
   Genes: WP_018962778.1

Genes: WP_018963787.1, WP_018963441.1, WP_018963718.1, WP_018962985.1, WP_018962594.1, WP_018963676.1, WP_018962778.1